Ribosome biogenesis in eukaryotes - Botrytis cinerea (gray mold)
KEGG pathway bfu03008
Organism: Botrytis cinerea (gray mold) (Eukaryotes > Fungi > Ascomycetes > Leotiomycetes)
Genes are placed on KEGG's reference pathway by orthology. The organism may not use every step.
Class: Genetic Information Processing > Translation

Ribosomes are the cellular factories responsible for making proteins. In eukaryotes, ribosome biogenesis involves the production and correct assembly of four rRNAs and about 80 ribosomal proteins. It requires hundreds of factors not present in the mature particle. In the absence of these proteins, ribosome biogenesis is stalled and cell growth is terminated even under optimal growth conditions. The primary pre-rRNA transcript is assembled into the 90S pre-ribosome, which contains both 40S and 60S assembly factors. Within this complex, the pre-rRNA is cleaved. pre-60S ribosomes are subjected to several sequential processing steps in the nucleoplasm involving numerous assembly intermediates before it is exported to the cytoplasm and matured into the 60S ribosomal subunit. The pre-40S ribosome is matured to the small ribosomal subunit in the cytoplasm by cleavage.

## Genes
* Bcckb2 (BCIN_11g04810): Bcckb2 [K03115]
* Bcckb1 (BCIN_11g00790): Bcckb1 [K03115]
* BCIN_05g05400: hypothetical protein [K03097; EC 2.7.11.1]
* BCIN_02g06480: Bcutp22 [K14544]
* Bcrrp7 (BCIN_14g02330): Bcrrp7 [K14545]
* Bcutp5 (BCIN_14g05230): Bcutp5 [K14546]
* Bcutp4 (BCIN_01g01040): Bcutp4 [K14548]
* BCIN_09g01390: Bcutp15 [K14549]
* BCIN_10g03950: Bcutp10 [K14550]
* Bcnan1 (BCIN_05g02330): Bcnan1 [K14552]
* BCIN_07g02450: Bcutp18 [K14553]
* BCIN_06g05040: Bcutp21 [K14554]
* BCIN_06g06610: Bcutp13 [K14555]
* BCIN_06g06550: hypothetical protein [K14556]
* Bcutp6 (BCIN_02g08110): Bcutp6 [K14557]
* BCIN_15g02620: hypothetical protein [K14558]
* BCIN_04g03400: Bcmpp10 [K14559]
* BCIN_09g04660: hypothetical protein [K14560]
* Bcimp4 (BCIN_14g02520): Bcimp4 [K14561]
* Bcnop1 (BCIN_10g04550): Bcnop1 [K14563; EC 2.1.1.-]
* BCIN_02g08540: Bcnop56 [K14564]
* BCIN_05g05790: Bcnop58 [K14565]
* BCIN_14g02020: Bcsnu13 [K12845]
* Bccbf5 (BCIN_16g03140): Bccbf5 [K11131; EC 5.4.99.-]
* BCIN_14g04850: hypothetical protein [K11129]
* Bcgar1 (BCIN_02g06650): Bcgar1 [K11128]
* BCIN_15g01250: Bcnop10 [K11130]
* Bcfcf1 (BCIN_06g06810): Bcfcf1 [K14566]
* BCIN_03g05220: Bcutp14 [K14567]
* BCIN_16g04530: hypothetical protein [K03685; EC 3.1.26.3]
* Bcrnt1 (BCIN_02g01310): Bcrnt1 [K03685; EC 3.1.26.3]
* Bcemg1 (BCIN_02g05590): Bcemg1 [K14568; EC 2.1.1.260]
* Bcbms1 (BCIN_12g01040): Bcbms1 [K14569]
* BCIN_05g07440: Bckre33 [K14521; EC 2.3.1.-]
* Bcrcl1 (BCIN_01g05400): Bcrcl1 [K11108]
* Bcpop1 (BCIN_09g03370): Bcpop1 [K01164; EC 3.1.26.5]
* BCIN_16g01070: hypothetical protein [K14522; EC 3.1.26.5]
* Bcpop4 (BCIN_12g02020): Bcpop4 [K03538; EC 3.1.26.5]
* Bcpop5 (BCIN_12g04070): Bcpop5 [K03537; EC 3.1.26.5]
* BCIN_06g02720: hypothetical protein [K14526; EC 3.1.26.5]
* BCIN_03g02290: hypothetical protein [K14528; EC 3.1.26.5]
* Bcrpp1 (BCIN_05g05410): Bcrpp1 [K03539; EC 3.1.26.5]
* BCIN_16g04770: hypothetical protein [K14532]
* BCIN_11g04760: hypothetical protein [K14530; EC 3.1.26.5]
* BCIN_15g01320: hypothetical protein [K14570; EC 3.1.-.-]
* BCIN_14g01820: hypothetical protein [K14570; EC 3.1.-.-]
* Bcrex2 (BCIN_11g02500): Bcrex2 [K13288; EC 3.1.-.-]
* BCIN_15g02970: hypothetical protein [K12618; EC 3.1.13.-]
* Bcrat1 (BCIN_13g04510): Bcrat1 [K12619; EC 3.1.13.-]
* Bcnog1 (BCIN_07g01580): Bcnog1 [K06943]
* Bcnog2 (BCIN_06g02350): Bcnog2 [K14537]
* Bcnug1 (BCIN_11g02250): Bcnug1 [K14538]
* BCIN_14g02270: hypothetical protein [K14571]
* Bcmdn1 (BCIN_07g05620): Bcmdn1 [K14572]
* Bcnop4 (BCIN_16g04670): Bcnop4 [K14573]
* Bcnob1 (BCIN_15g01260): Bcnob1 [K11883]
* BCIN_06g02870: hypothetical protein [K14758; EC 2.7.11.1]
* BCIN_01g06220: hypothetical protein [K07936]
* Bccrm1 (BCIN_14g00820): Bccrm1 [K14290]
* Bcnmd3 (BCIN_12g00420): Bcnmd3 [K07562]
* BCIN_06g05960: Bcmex67 [K14284]
* BCIN_05g06040: hypothetical protein [K14285]
* Bctif6 (BCIN_10g05150): Bctif6 [K03264]
* BCIN_10g04310: hypothetical protein [K14574]
* Bcria1 (BCIN_08g02330): Bcria1 [K14536; EC 3.6.5.-]
* Bclsg1 (BCIN_16g03170): Bclsg1 [K14539; EC 3.6.1.-]
* BCIN_01g00570: hypothetical protein [K14575]
* Bcfap7 (BCIN_03g06050): Bcfap7 [K18532; EC 2.7.4.3]
* Bcrio1 (BCIN_07g03920): Bcrio1 [K07178; EC 2.7.11.1]
* Bcrio2 (BCIN_12g03160): Bcrio2 [K07179; EC 2.7.11.1]
